NAD(+) biosynthesis in Sphingobacterium puteale

Class: Cofactor biosynthesis. Proteins placed by automatic annotation (unreviewed entries).

Sub-pathway: iminoaspartate from L-aspartate (oxidase route)
Step 1 of 1: L-aspartate oxidase (EC 1.4.3.16). Genes: D7322_16685 (A0A420VWA2)
  L-aspartate + O2 = iminosuccinate + H2O2 [RHEA:25876]

Sub-pathway: nicotinate D-ribonucleotide from nicotinate
Step 1 of 1: nicotinate phosphoribosyltransferase (EC 6.3.4.21). Genes: pncB (D7322_06180, A0A420W1C7)
  5-phospho-alpha-D-ribose 1-diphosphate + nicotinate + ATP + H2O = nicotinate beta-D-ribonucleotide + ADP + phosphate + diphosphate [RHEA:36163]

Sub-pathway: quinolinate from iminoaspartate
Step 1 of 1: quinolinate synthase (EC 2.5.1.72). Genes: nadA (D7322_16680, A0A420VVX1)
  iminosuccinate + dihydroxyacetone phosphate = quinolinate + phosphate + 2 H2O + H(+) [RHEA:25888]

Sub-pathway: nicotinate D-ribonucleotide from quinolinate
Step 1 of 1: nicotinate-nucleotide diphosphorylase (carboxylating) (EC 2.4.2.19). Genes: nadC (D7322_14400, A0A420VWZ5)
  nicotinate beta-D-ribonucleotide + CO2 + diphosphate = quinolinate + 5-phospho-alpha-D-ribose 1-diphosphate + 2 H(+) [RHEA:12733]

Sub-pathway: deamido-NAD(+) from nicotinate D-ribonucleotide
Step 1 of 1: nicotinate-nucleotide adenylyltransferase (EC 2.7.7.18). Genes: nadD (D7322_16590, A0A420VVS9)
  nicotinate beta-D-ribonucleotide + ATP + H(+) = deamido-NAD(+) + diphosphate [RHEA:22860]

Sub-pathway: NAD(+) from deamido-NAD(+) (L-Gln route)
Step 1 of 1: NAD(+) synthase (glutamine-hydrolyzing) (EC 6.3.5.1). Genes: nadE (D7322_00770, A0A420W3R3)
  deamido-NAD(+) + L-glutamine + ATP + H2O = L-glutamate + AMP + diphosphate + NAD(+) + H(+) [RHEA:24384]

Sub-pathway: NAD(+) from deamido-NAD(+) (ammonia route)
Step 1 of 1: NAD(+) synthase (EC 6.3.1.5). Genes: nadE (D7322_09805, A0A420VZA0)
  deamido-NAD(+) + NH4(+) + ATP = AMP + diphosphate + NAD(+) + H(+) [RHEA:21188]
